# Protein modification > phosphorylation > TKL protein kinase superfamily > protein kinase (DLSV)

Organism: Digitaria exilis
Source: MapMan bin assignment (PLAZA 5.0)

Genes assigned to this bin (4):
Dexi4A01G0019650, Dexi8A01G0004000, Dexi8B01G0007260, Dexi8A01G0008300

Identifier: 18.4.1.46
Parent bin: Protein modification > phosphorylation > TKL protein kinase superfamily
